Pyrimidine biosynthesis in Croceibacter atlanticus HTCC2559

Genome GCF_000196315.1 (Bacteroidota); 9 of 10 orthologous groups present.

- PyrB, Asparta (COG0540; Hte carbamoyltransferase, catalytic subunit): CA2559_RS10215 (WP_013187808.1, 309 aa)
- AllB, Dihydroorotase (COG0044; EC 3.5.2.3): CA2559_RS01655 (WP_013186094.1, 446 aa), CA2559_RS07955 (WP_041241162.1, 416 aa)
- PyrD, Dihydroorotate dehydrogenase (COG0167; EC 1.3.5.2): CA2559_RS08355 (WP_013187434.1, 339 aa)
- PyrE, Orotate phosphoribosyltransferase (COG0461; EC 2.4.2.10): CA2559_RS07865 (WP_013187335.1, 217 aa)
- PyrF, Orotidine-5'-phosphate decarboxylase (COG0284; EC 4.1.1.23): CA2559_RS13415 (WP_013188460.1, 274 aa)
- Adk, Adenylate kinase (COG0563; EC 2.7.4.3): CA2559_RS13670 (WP_013186878.1, 367 aa)
- PyrH, Uridylate kinase (COG0528; EC 2.7.4.22): CA2559_RS04075 (WP_013186576.1, 235 aa)
- Ndk, Nucleoside diphosphate kinase (COG0105; EC 2.7.4.6): CA2559_RS10580 (WP_041240995.1, 139 aa)
- PyrG, CTP synthase (UTP-ammonia lyase) (COG0504; EC 6.3.4.2): CA2559_RS08380 (WP_013187439.1, 539 aa)
Not found in this genome: PyrC (COG0418)
